Bostr.25993s0208 targets (part 4 of 6)
Boechera stricta, PlantRegMap

Method: promoter scan with the factor's binding motif, no further support

Genes with the motif in their promoter, continued:
Bostr.25219s0151, Bostr.25219s0158, Bostr.25219s0162, Bostr.25219s0172, Bostr.25219s0183, Bostr.25219s0187, Bostr.25219s0188, Bostr.25219s0193, Bostr.25219s0198, Bostr.25219s0199, Bostr.25219s0201, Bostr.25219s0204, Bostr.25219s0207, Bostr.25219s0213, Bostr.25219s0214, Bostr.25219s0218, Bostr.25219s0222, Bostr.25219s0227, Bostr.25219s0229, Bostr.25219s0233, Bostr.25219s0235, Bostr.25219s0237, Bostr.25219s0238, Bostr.25219s0239, Bostr.25219s0243,
Bostr.25219s0245, Bostr.25219s0255, Bostr.25219s0256, Bostr.25219s0259, Bostr.25219s0260, Bostr.25219s0268, Bostr.25219s0269, Bostr.25219s0272, Bostr.25219s0282, Bostr.25219s0284, Bostr.25219s0285, Bostr.25219s0286, Bostr.25219s0287, Bostr.25219s0290, Bostr.25219s0291, Bostr.25219s0292, Bostr.25219s0293, Bostr.25219s0294, Bostr.25219s0297, Bostr.25219s0300, Bostr.25219s0304, Bostr.25219s0305, Bostr.25219s0309, Bostr.25219s0311, Bostr.25219s0314,
Bostr.25219s0316, Bostr.25219s0317, Bostr.25219s0319, Bostr.25219s0322, Bostr.25219s0324, Bostr.25219s0325, Bostr.25219s0326, Bostr.25219s0334, Bostr.25219s0339, Bostr.25219s0340, Bostr.25219s0342, Bostr.25219s0344, Bostr.25219s0347, Bostr.25219s0352, Bostr.25219s0354, Bostr.25219s0355, Bostr.25219s0356, Bostr.25219s0357, Bostr.25219s0364, Bostr.25219s0366, Bostr.25219s0368, Bostr.25219s0370, Bostr.25219s0371, Bostr.25219s0375, Bostr.25219s0377,
Bostr.25219s0378, Bostr.25219s0379, Bostr.25219s0383, Bostr.25219s0385, Bostr.25219s0386, Bostr.25219s0387, Bostr.25219s0389, Bostr.25219s0397, Bostr.25219s0398, Bostr.25219s0399, Bostr.25219s0405, Bostr.25219s0406, Bostr.25219s0414, Bostr.25219s0416, Bostr.25219s0417, Bostr.25219s0418, Bostr.25219s0419, Bostr.25219s0421, Bostr.25219s0422, Bostr.25219s0429, Bostr.25219s0431, Bostr.25219s0434, Bostr.25219s0436, Bostr.25219s0440, Bostr.25219s0441,
Bostr.25219s0447, Bostr.25219s0453, Bostr.25219s0458, Bostr.25219s0459, Bostr.25219s0468, Bostr.25219s0470, Bostr.25219s0471, Bostr.25219s0472, Bostr.25219s0473, Bostr.25219s0474, Bostr.25219s0479, Bostr.25219s0480, Bostr.25219s0482, Bostr.25219s0490, Bostr.25219s0491, Bostr.25219s0494, Bostr.25219s0497, Bostr.25219s0500, Bostr.25219s0504, Bostr.25219s0506, Bostr.25219s0508, Bostr.25219s0512, Bostr.25219s0514, Bostr.25219s0515, Bostr.25219s0519,
Bostr.25219s0526, Bostr.25219s0530, Bostr.25219s0534, Bostr.25219s0540, Bostr.25219s0546, Bostr.25219s0550, Bostr.25219s0553, Bostr.25219s0554, Bostr.25219s0555, Bostr.25219s0559, Bostr.25219s0564, Bostr.25219s0565, Bostr.25219s0566, Bostr.25301s0003, Bostr.25371s0001, Bostr.25375s0002, Bostr.25375s0003, Bostr.25375s0010, Bostr.25375s0012, Bostr.25375s0015, Bostr.25375s0017, Bostr.25375s0021, Bostr.25375s0023, Bostr.25375s0025, Bostr.25375s0026,
Bostr.25375s0028, Bostr.25375s0032, Bostr.25375s0033, Bostr.25375s0037, Bostr.25460s0001, Bostr.25463s0002, Bostr.25463s0006, Bostr.25463s0007, Bostr.25463s0019, Bostr.25463s0027, Bostr.25463s0028, Bostr.25463s0030, Bostr.25463s0031, Bostr.25463s0044, Bostr.25463s0049, Bostr.25463s0059, Bostr.25463s0060, Bostr.25463s0063, Bostr.25463s0064, Bostr.25463s0065, Bostr.25463s0066, Bostr.25463s0067, Bostr.25463s0068, Bostr.25463s0069, Bostr.25463s0070,
Bostr.25463s0071, Bostr.25463s0072, Bostr.25463s0073, Bostr.25463s0078, Bostr.25463s0084, Bostr.25463s0088, Bostr.25463s0089, Bostr.25463s0096, Bostr.25463s0097, Bostr.25463s0098, Bostr.25463s0101, Bostr.25463s0103, Bostr.25463s0107, Bostr.25463s0108, Bostr.25463s0110, Bostr.25463s0111, Bostr.25463s0115, Bostr.25463s0116, Bostr.25463s0117, Bostr.25463s0118, Bostr.25463s0120, Bostr.25463s0127, Bostr.25463s0132, Bostr.25463s0140, Bostr.25463s0142,
Bostr.25463s0143, Bostr.25463s0144, Bostr.25463s0147, Bostr.25463s0149, Bostr.25463s0150, Bostr.25463s0151, Bostr.25463s0152, Bostr.25463s0153, Bostr.25463s0154, Bostr.25463s0155, Bostr.25463s0158, Bostr.25463s0161, Bostr.25463s0173, Bostr.25463s0178, Bostr.25463s0181, Bostr.25463s0182, Bostr.25463s0186, Bostr.25463s0187, Bostr.25463s0190, Bostr.25463s0191, Bostr.25463s0193, Bostr.25463s0195, Bostr.25463s0199, Bostr.25463s0207, Bostr.25463s0208,
Bostr.25463s0209, Bostr.25463s0213, Bostr.25463s0215, Bostr.25463s0216, Bostr.25463s0217, Bostr.25463s0223, Bostr.25463s0226, Bostr.25463s0227, Bostr.25463s0230, Bostr.25463s0235, Bostr.25463s0241, Bostr.25463s0243, Bostr.25463s0244, Bostr.25463s0248, Bostr.25463s0250, Bostr.25463s0251, Bostr.25463s0254, Bostr.25463s0255, Bostr.25463s0257, Bostr.25463s0258, Bostr.25463s0261, Bostr.25463s0262, Bostr.25463s0271, Bostr.25463s0278, Bostr.25463s0279,
Bostr.25463s0286, Bostr.25463s0294, Bostr.25463s0295, Bostr.25463s0306, Bostr.25463s0314, Bostr.25463s0315, Bostr.25463s0316, Bostr.25463s0317, Bostr.25463s0319, Bostr.25463s0321, Bostr.25463s0322, Bostr.25463s0329, Bostr.25463s0331, Bostr.25463s0339, Bostr.25463s0341, Bostr.25463s0342, Bostr.25463s0344, Bostr.25463s0345, Bostr.25463s0352, Bostr.25463s0355, Bostr.25463s0357, Bostr.25463s0358, Bostr.25463s0362, Bostr.25463s0363, Bostr.25463s0376,
Bostr.25463s0386, Bostr.25463s0391, Bostr.25463s0393, Bostr.25463s0405, Bostr.25463s0413, Bostr.25463s0414, Bostr.25463s0417, Bostr.25463s0424, Bostr.25463s0426, Bostr.25463s0427, Bostr.25494s0004, Bostr.25494s0011, Bostr.25494s0012, Bostr.25494s0014, Bostr.25494s0015, Bostr.25494s0020, Bostr.25494s0025, Bostr.25494s0029, Bostr.25494s0030, Bostr.25494s0033, Bostr.25494s0040, Bostr.25494s0045, Bostr.25494s0046, Bostr.25542s0002, Bostr.25542s0004,
Bostr.25542s0005, Bostr.25542s0007, Bostr.25542s0010, Bostr.25542s0011, Bostr.25542s0012, Bostr.25542s0018, Bostr.25542s0020, Bostr.25542s0021, Bostr.25542s0023, Bostr.25542s0024, Bostr.25542s0025, Bostr.25542s0026, Bostr.25542s0028, Bostr.25542s0029, Bostr.25542s0030, Bostr.25542s0032, Bostr.25542s0034, Bostr.25542s0037, Bostr.25542s0038, Bostr.25542s0040, Bostr.25542s0043, Bostr.25542s0044, Bostr.25542s0045, Bostr.25542s0046, Bostr.25542s0051,
Bostr.25542s0052, Bostr.25542s0054, Bostr.25542s0055, Bostr.25542s0059, Bostr.25542s0060, Bostr.25542s0066, Bostr.25542s0067, Bostr.25542s0068, Bostr.25542s0069, Bostr.25542s0070, Bostr.25542s0072, Bostr.25542s0078, Bostr.25542s0088, Bostr.25542s0091, Bostr.25542s0092, Bostr.25542s0094, Bostr.25542s0096, Bostr.25542s0108, Bostr.25542s0117, Bostr.25542s0118, Bostr.25542s0120, Bostr.25542s0123, Bostr.25542s0130, Bostr.25542s0134, Bostr.25542s0136,
Bostr.25542s0137, Bostr.25542s0140, Bostr.25542s0143, Bostr.25542s0147, Bostr.25542s0152, Bostr.25542s0158, Bostr.25542s0161, Bostr.25542s0162, Bostr.25542s0163, Bostr.25542s0164, Bostr.25542s0165, Bostr.25542s0166, Bostr.25542s0167, Bostr.25542s0169, Bostr.25542s0176, Bostr.25542s0178, Bostr.25542s0179, Bostr.25542s0181, Bostr.25542s0184, Bostr.25542s0187, Bostr.25542s0191, Bostr.25542s0192, Bostr.25542s0193, Bostr.25542s0196, Bostr.25542s0199,
Bostr.25542s0201, Bostr.25542s0202, Bostr.25542s0203, Bostr.25542s0204, Bostr.25542s0208, Bostr.25542s0214, Bostr.25542s0223, Bostr.25542s0226, Bostr.25542s0227, Bostr.25542s0228, Bostr.25542s0232, Bostr.25542s0233, Bostr.25542s0236, Bostr.25542s0238, Bostr.25542s0241, Bostr.25570s0012, Bostr.25570s0017, Bostr.25570s0018, Bostr.25570s0019, Bostr.25570s0020, Bostr.25570s0025, Bostr.2567s0001, Bostr.2570s0001, Bostr.2570s0004, Bostr.2570s0016,
Bostr.2570s0018, Bostr.2570s0019, Bostr.2570s0026, Bostr.2570s0029, Bostr.2570s0035, Bostr.2570s0036, Bostr.2570s0040, Bostr.2570s0041, Bostr.2570s0044, Bostr.2570s0045, Bostr.2570s0046, Bostr.2570s0050, Bostr.2570s0051, Bostr.2570s0053, Bostr.2570s0054, Bostr.2570s0056, Bostr.2570s0059, Bostr.2570s0063, Bostr.2570s0064, Bostr.2570s0066, Bostr.2570s0067, Bostr.2570s0071, Bostr.2570s0072, Bostr.2570s0073, Bostr.2570s0078,
Bostr.2570s0080, Bostr.2570s0081, Bostr.2570s0086, Bostr.2570s0087, Bostr.2570s0095, Bostr.2570s0096, Bostr.2570s0099, Bostr.2570s0104, Bostr.2570s0105, Bostr.2570s0108, Bostr.2570s0109, Bostr.2570s0110, Bostr.2570s0116, Bostr.2570s0117, Bostr.2570s0119, Bostr.2570s0120, Bostr.2570s0124, Bostr.2570s0127, Bostr.2570s0131, Bostr.2570s0133, Bostr.2570s0137, Bostr.2570s0139, Bostr.2570s0140, Bostr.2570s0141, Bostr.2570s0142,
Bostr.2570s0143, Bostr.2570s0145, Bostr.2570s0147, Bostr.2570s0152, Bostr.2570s0155, Bostr.2570s0156, Bostr.2570s0159, Bostr.2570s0162, Bostr.2570s0163, Bostr.2570s0164, Bostr.2570s0165, Bostr.2570s0169, Bostr.2570s0171, Bostr.2570s0172, Bostr.2570s0174, Bostr.2570s0175, Bostr.2570s0177, Bostr.2570s0178, Bostr.2570s0179, Bostr.2570s0181, Bostr.2570s0190, Bostr.2570s0200, Bostr.2570s0202, Bostr.2570s0216, Bostr.2570s0220,
Bostr.2570s0221, Bostr.2570s0224, Bostr.2570s0230, Bostr.2570s0232, Bostr.2570s0234, Bostr.2570s0235, Bostr.2570s0236, Bostr.2570s0237, Bostr.2570s0239, Bostr.2570s0242, Bostr.2570s0243, Bostr.2570s0249, Bostr.2570s0252, Bostr.2570s0253, Bostr.2570s0261, Bostr.2570s0263, Bostr.2570s0264, Bostr.2570s0267, Bostr.2570s0269, Bostr.2570s0276, Bostr.2570s0283, Bostr.2570s0293, Bostr.2570s0294, Bostr.2570s0295, Bostr.2570s0297,
Bostr.2570s0301, Bostr.2570s0302, Bostr.2570s0303, Bostr.2570s0304, Bostr.2570s0306, Bostr.2570s0315, Bostr.2570s0319, Bostr.2570s0320, Bostr.2570s0321, Bostr.2570s0323, Bostr.2570s0324, Bostr.2570s0342, Bostr.2570s0346, Bostr.25849s0004, Bostr.25849s0006, Bostr.25849s0007, Bostr.25849s0010, Bostr.25849s0019, Bostr.25849s0026, Bostr.25889s0001, Bostr.25993s0002, Bostr.25993s0006, Bostr.25993s0011, Bostr.25993s0013, Bostr.25993s0015,
Bostr.25993s0019, Bostr.25993s0021, Bostr.25993s0023, Bostr.25993s0026, Bostr.25993s0027, Bostr.25993s0028, Bostr.25993s0030, Bostr.25993s0034, Bostr.25993s0037, Bostr.25993s0041, Bostr.25993s0044, Bostr.25993s0047, Bostr.25993s0050, Bostr.25993s0051, Bostr.25993s0053, Bostr.25993s0060, Bostr.25993s0061, Bostr.25993s0063, Bostr.25993s0067, Bostr.25993s0069, Bostr.25993s0071, Bostr.25993s0072, Bostr.25993s0074, Bostr.25993s0075, Bostr.25993s0076,
Bostr.25993s0079, Bostr.25993s0080, Bostr.25993s0086, Bostr.25993s0090, Bostr.25993s0096, Bostr.25993s0097, Bostr.25993s0098, Bostr.25993s0099, Bostr.25993s0105, Bostr.25993s0111, Bostr.25993s0112, Bostr.25993s0113, Bostr.25993s0115, Bostr.25993s0117, Bostr.25993s0119, Bostr.25993s0121, Bostr.25993s0123, Bostr.25993s0130, Bostr.25993s0132, Bostr.25993s0133, Bostr.25993s0134, Bostr.25993s0135, Bostr.25993s0136, Bostr.25993s0138, Bostr.25993s0140,
Bostr.25993s0142, Bostr.25993s0155, Bostr.25993s0164, Bostr.25993s0168, Bostr.25993s0172, Bostr.25993s0173, Bostr.25993s0177, Bostr.25993s0182, Bostr.25993s0185, Bostr.25993s0188, Bostr.25993s0190, Bostr.25993s0191, Bostr.25993s0192, Bostr.25993s0196, Bostr.25993s0203, Bostr.25993s0204, Bostr.25993s0205, Bostr.25993s0209, Bostr.25993s0211, Bostr.25993s0215, Bostr.25993s0218, Bostr.25993s0219, Bostr.25993s0220, Bostr.25993s0225, Bostr.25993s0226,
Bostr.25993s0231, Bostr.25993s0234, Bostr.25993s0238, Bostr.25993s0247, Bostr.25993s0249, Bostr.25993s0250, Bostr.25993s0255, Bostr.25993s0259, Bostr.25993s0261, Bostr.25993s0262, Bostr.25993s0264, Bostr.25993s0272, Bostr.25993s0274, Bostr.25993s0276, Bostr.25993s0279, Bostr.25993s0280, Bostr.25993s0283, Bostr.25993s0289, Bostr.25993s0294, Bostr.25993s0295, Bostr.25993s0298, Bostr.25993s0299, Bostr.25993s0303, Bostr.25993s0304, Bostr.25993s0311,
Bostr.25993s0312, Bostr.25993s0323, Bostr.25993s0325, Bostr.25993s0326, Bostr.25993s0332, Bostr.25993s0337, Bostr.25993s0339, Bostr.25993s0340, Bostr.25993s0343, Bostr.25993s0349, Bostr.25993s0352, Bostr.25993s0353, Bostr.25993s0354, Bostr.25993s0357, Bostr.25993s0361, Bostr.25993s0369, Bostr.25993s0373, Bostr.25993s0374, Bostr.25993s0376, Bostr.25993s0381, Bostr.25993s0382, Bostr.25993s0388, Bostr.25993s0389, Bostr.25993s0390, Bostr.25993s0394,
Bostr.25993s0398, Bostr.25993s0400, Bostr.25993s0407, Bostr.25993s0411, Bostr.25993s0423, Bostr.25993s0425, Bostr.25993s0426, Bostr.25993s0428, Bostr.25993s0431, Bostr.25993s0433, Bostr.25993s0434, Bostr.25993s0435, Bostr.25993s0437, Bostr.25993s0438, Bostr.25993s0439, Bostr.25993s0442, Bostr.25993s0443, Bostr.25993s0444, Bostr.25993s0445, Bostr.25993s0446, Bostr.25993s0448, Bostr.25993s0450, Bostr.25993s0451, Bostr.25993s0452, Bostr.25993s0454,
Bostr.25993s0462, Bostr.25993s0463, Bostr.25993s0465, Bostr.25993s0466, Bostr.25993s0467, Bostr.25993s0468, Bostr.25993s0469, Bostr.25993s0474, Bostr.25993s0475, Bostr.25993s0476, Bostr.25993s0477, Bostr.25993s0486, Bostr.25993s0492, Bostr.25993s0500, Bostr.25993s0503, Bostr.25993s0504, Bostr.25993s0507, Bostr.25993s0508, Bostr.25993s0513, Bostr.25993s0519, Bostr.25993s0523, Bostr.25993s0526, Bostr.25993s0527, Bostr.25993s0528, Bostr.25993s0529,
Bostr.25993s0534, Bostr.25993s0546, Bostr.25993s0549, Bostr.25993s0551, Bostr.25993s0555, Bostr.25993s0556, Bostr.25993s0558, Bostr.25993s0560, Bostr.25993s0561, Bostr.25993s0564, Bostr.25993s0565, Bostr.25993s0566, Bostr.25993s0567, Bostr.25993s0570, Bostr.25993s0571, Bostr.25993s0574, Bostr.25993s0576, Bostr.25993s0579, Bostr.25993s0580, Bostr.25993s0586, Bostr.25993s0587, Bostr.25993s0588, Bostr.25993s0591, Bostr.25993s0595, Bostr.25993s0596,
Bostr.25993s0599, Bostr.25993s0600, Bostr.25993s0604, Bostr.25993s0605, Bostr.25993s0606, Bostr.25993s0607, Bostr.25993s0608, Bostr.26028s0001, Bostr.26056s0001, Bostr.26128s0001, Bostr.26128s0002, Bostr.2618s0001, Bostr.2618s0003, Bostr.2618s0005, Bostr.2618s0012, Bostr.2618s0013, Bostr.2618s0017, Bostr.2618s0019, Bostr.2618s0022, Bostr.2618s0025, Bostr.2618s0031, Bostr.2618s0033, Bostr.2618s0036, Bostr.2618s0037, Bostr.2618s0044,
Bostr.2618s0049, Bostr.2618s0052, Bostr.2618s0054, Bostr.2618s0056, Bostr.2618s0058, Bostr.26286s0001, Bostr.26309s0001, Bostr.26326s0010, Bostr.26326s0011, Bostr.26326s0013, Bostr.26326s0015, Bostr.26326s0018, Bostr.26326s0021, Bostr.26326s0023, Bostr.26326s0024, Bostr.26326s0030, Bostr.26326s0031, Bostr.26326s0033, Bostr.26326s0034, Bostr.26326s0041, Bostr.26326s0052, Bostr.26326s0053, Bostr.26326s0056, Bostr.26326s0057, Bostr.26326s0064,
Bostr.26326s0067, Bostr.26326s0071, Bostr.26326s0073, Bostr.26326s0077, Bostr.26326s0080, Bostr.26326s0081, Bostr.26326s0084, Bostr.26326s0088, Bostr.26326s0089, Bostr.26326s0095, Bostr.26326s0097, Bostr.26326s0100, Bostr.26326s0104, Bostr.26326s0106, Bostr.26326s0108, Bostr.26326s0109, Bostr.26326s0110, Bostr.26326s0111, Bostr.26326s0112, Bostr.26326s0113, Bostr.26326s0115, Bostr.26326s0119, Bostr.26326s0122, Bostr.26326s0123, Bostr.26326s0125,
Bostr.26326s0126, Bostr.26326s0128, Bostr.26326s0130, Bostr.26326s0138, Bostr.26326s0140, Bostr.26326s0143, Bostr.26326s0144, Bostr.26326s0148, Bostr.26326s0149, Bostr.26326s0151, Bostr.26326s0154, Bostr.26326s0155, Bostr.26326s0157, Bostr.26326s0159, Bostr.26326s0160, Bostr.26326s0162, Bostr.26326s0164, Bostr.26326s0165, Bostr.26326s0167, Bostr.26326s0170, Bostr.26326s0172, Bostr.26326s0175, Bostr.26326s0176, Bostr.2647s0001, Bostr.2651s0001,
Bostr.26527s0005, Bostr.26527s0007, Bostr.26527s0008, Bostr.26527s0010, Bostr.26527s0014, Bostr.26527s0016, Bostr.26527s0018, Bostr.26527s0019, Bostr.26527s0020, Bostr.26527s0026, Bostr.26527s0028, Bostr.26527s0029, Bostr.26527s0030, Bostr.26527s0038, Bostr.26527s0041, Bostr.26527s0042, Bostr.26527s0048, Bostr.26527s0049, Bostr.26527s0051, Bostr.26527s0058, Bostr.26527s0060, Bostr.26527s0066, Bostr.26527s0070, Bostr.26527s0071, Bostr.26527s0074,
Bostr.26527s0077, Bostr.26527s0079, Bostr.26527s0082, Bostr.26527s0083, Bostr.26527s0084, Bostr.26527s0087, Bostr.26527s0088, Bostr.26527s0091, Bostr.26527s0092, Bostr.26527s0093, Bostr.26527s0094, Bostr.26527s0097, Bostr.26527s0101, Bostr.26527s0102, Bostr.26527s0104, Bostr.26527s0105, Bostr.26527s0111, Bostr.26527s0115, Bostr.26527s0118, Bostr.26527s0122, Bostr.26527s0124, Bostr.26527s0126, Bostr.26527s0128, Bostr.26527s0132, Bostr.26527s0135,
Bostr.26527s0141, Bostr.26527s0142, Bostr.26527s0144, Bostr.26527s0145, Bostr.26527s0148, Bostr.26527s0149, Bostr.26527s0150, Bostr.26527s0154, Bostr.26527s0157, Bostr.26527s0163, Bostr.26527s0164, Bostr.26527s0165, Bostr.26527s0167, Bostr.26527s0171, Bostr.26527s0174, Bostr.26527s0175, Bostr.26527s0179, Bostr.26527s0184, Bostr.26527s0187, Bostr.26527s0189, Bostr.26527s0201, Bostr.26527s0209, Bostr.26527s0210, Bostr.26527s0214, Bostr.26527s0220,
Bostr.26527s0221, Bostr.26527s0222, Bostr.26527s0227, Bostr.26527s0237, Bostr.26527s0238, Bostr.26527s0240, Bostr.26527s0241, Bostr.26527s0243, Bostr.26527s0245, Bostr.26527s0246, Bostr.26527s0249, Bostr.26527s0251, Bostr.26527s0253, Bostr.26527s0262, Bostr.26527s0263, Bostr.26527s0267, Bostr.26527s0268, Bostr.26527s0269, Bostr.26527s0270, Bostr.26527s0276, Bostr.26527s0278, Bostr.26527s0279, Bostr.26527s0280, Bostr.26527s0283, Bostr.26527s0285,
Bostr.26527s0290, Bostr.26527s0291, Bostr.26527s0295, Bostr.26527s0296, Bostr.26527s0304, Bostr.26527s0305, Bostr.26527s0311, Bostr.26527s0312, Bostr.26527s0314, Bostr.26527s0315, Bostr.26527s0316, Bostr.26527s0321, Bostr.26527s0322, Bostr.26527s0331, Bostr.26527s0342, Bostr.26527s0343, Bostr.26527s0346, Bostr.26527s0348, Bostr.26527s0349, Bostr.26527s0352, Bostr.26527s0355, Bostr.26527s0356, Bostr.26527s0361, Bostr.26527s0364, Bostr.26527s0372,
Bostr.26527s0376, Bostr.26527s0379, Bostr.26527s0385, Bostr.26527s0387, Bostr.26527s0388, Bostr.26527s0395, Bostr.26527s0396, Bostr.26527s0398, Bostr.26527s0399, Bostr.26527s0408, Bostr.26527s0409, Bostr.26527s0414, Bostr.26527s0417, Bostr.26527s0418, Bostr.26527s0423, Bostr.26527s0433, Bostr.26527s0438, Bostr.26527s0439, Bostr.26527s0440, Bostr.26527s0444, Bostr.26527s0445, Bostr.26527s0446, Bostr.26527s0448, Bostr.26527s0451, Bostr.26527s0453,
Bostr.26527s0456, Bostr.26527s0461, Bostr.26527s0463, Bostr.26527s0466, Bostr.26527s0467, Bostr.26527s0473, Bostr.26527s0474, Bostr.26613s0003, Bostr.26613s0006, Bostr.26613s0007, Bostr.26613s0008, Bostr.26675s0001, Bostr.26675s0002, Bostr.26675s0004, Bostr.26675s0010, Bostr.26675s0016, Bostr.26675s0019, Bostr.26675s0023, Bostr.26675s0025, Bostr.26675s0026, Bostr.26675s0029, Bostr.26675s0033, Bostr.26675s0034, Bostr.26675s0035, Bostr.26675s0041,
Bostr.26675s0043, Bostr.26675s0045, Bostr.26675s0046, Bostr.26675s0047, Bostr.26675s0048, Bostr.26675s0054, Bostr.26675s0055, Bostr.26675s0064, Bostr.26675s0069, Bostr.26675s0070, Bostr.26675s0074, Bostr.26675s0075, Bostr.26675s0077, Bostr.26675s0081, Bostr.26675s0083, Bostr.26675s0084, Bostr.26675s0085, Bostr.26675s0087, Bostr.26675s0090, Bostr.26675s0091, Bostr.26675s0095, Bostr.26675s0096, Bostr.26675s0097, Bostr.26675s0100, Bostr.26675s0102,
Bostr.26675s0108, Bostr.26675s0109, Bostr.26675s0110, Bostr.26675s0112, Bostr.26675s0116, Bostr.26675s0117, Bostr.26675s0118, Bostr.26675s0119, Bostr.26675s0120, Bostr.26675s0121, Bostr.26675s0126, Bostr.26675s0127, Bostr.26675s0129, Bostr.26675s0130, Bostr.26675s0131, Bostr.26675s0132, Bostr.26675s0134, Bostr.26675s0138, Bostr.26675s0139, Bostr.26675s0140, Bostr.26675s0141, Bostr.26675s0143, Bostr.26675s0144, Bostr.26675s0145, Bostr.26675s0146,
Bostr.26675s0149, Bostr.26675s0155, Bostr.26675s0163, Bostr.26675s0164, Bostr.26675s0165, Bostr.26675s0170, Bostr.26675s0171, Bostr.26675s0175, Bostr.26675s0176, Bostr.26675s0177, Bostr.26675s0180, Bostr.26675s0181, Bostr.26675s0182, Bostr.26675s0183, Bostr.26675s0185, Bostr.26675s0190, Bostr.26675s0194, Bostr.26675s0199, Bostr.26675s0210, Bostr.26675s0213, Bostr.26675s0214, Bostr.26675s0216, Bostr.26675s0217, Bostr.26675s0220, Bostr.26675s0221,
Bostr.26675s0222, Bostr.26675s0224, Bostr.26675s0228, Bostr.26675s0229, Bostr.26675s0230, Bostr.26675s0233, Bostr.26675s0234, Bostr.26675s0238, Bostr.26675s0239, Bostr.26675s0241, Bostr.26675s0244, Bostr.26675s0245, Bostr.26675s0247, Bostr.26675s0249, Bostr.26675s0251, Bostr.26675s0256, Bostr.26675s0257, Bostr.26675s0262, Bostr.26675s0263, Bostr.26675s0265, Bostr.26675s0268, Bostr.26675s0270, Bostr.26675s0273, Bostr.26675s0275, Bostr.26675s0278,
Bostr.26675s0284, Bostr.26675s0286, Bostr.26675s0288, Bostr.26675s0291, Bostr.26675s0292, Bostr.26675s0295, Bostr.26675s0299, Bostr.26675s0302, Bostr.26675s0304, Bostr.26675s0316, Bostr.26675s0317, Bostr.26675s0320, Bostr.26675s0323, Bostr.26675s0324, Bostr.26675s0325, Bostr.26675s0332, Bostr.26675s0333, Bostr.26675s0334, Bostr.26675s0335, Bostr.26675s0340, Bostr.26675s0342, Bostr.26675s0345, Bostr.26675s0350, Bostr.26675s0354, Bostr.26675s0355,
Bostr.26675s0356, Bostr.26675s0357, Bostr.26675s0359, Bostr.26675s0360, Bostr.26675s0365, Bostr.26675s0366, Bostr.26675s0367, Bostr.26675s0368, Bostr.26675s0370, Bostr.26675s0373, Bostr.26675s0376, Bostr.26675s0380, Bostr.26675s0381, Bostr.26675s0382, Bostr.26675s0386, Bostr.26675s0387, Bostr.26675s0388, Bostr.26675s0390, Bostr.26675s0393, Bostr.26675s0395, Bostr.26675s0402, Bostr.26675s0403, Bostr.26675s0406, Bostr.26675s0411, Bostr.26675s0412,
Bostr.26675s0413, Bostr.26675s0414, Bostr.26675s0415, Bostr.26675s0416, Bostr.26675s0417, Bostr.26675s0420, Bostr.26675s0423, Bostr.26675s0424, Bostr.26675s0430, Bostr.26675s0431, Bostr.26675s0432, Bostr.26675s0434, Bostr.26675s0447, Bostr.26675s0448, Bostr.26689s0001, Bostr.26833s0008, Bostr.26833s0013, Bostr.26833s0016, Bostr.26833s0017, Bostr.26833s0021, Bostr.26833s0022, Bostr.26833s0023, Bostr.26833s0027, Bostr.26833s0029, Bostr.26833s0030,
Bostr.26833s0032, Bostr.26833s0034, Bostr.26833s0038, Bostr.26833s0042, Bostr.26833s0043, Bostr.26833s0044, Bostr.26833s0045, Bostr.26833s0046, Bostr.26833s0047, Bostr.26833s0050, Bostr.26833s0051, Bostr.26833s0057, Bostr.26833s0062, Bostr.26833s0063, Bostr.26833s0064, Bostr.26833s0074, Bostr.26833s0076, Bostr.26833s0083, Bostr.26833s0085, Bostr.26833s0090, Bostr.26833s0108, Bostr.26833s0113, Bostr.26833s0115, Bostr.26833s0117, Bostr.26833s0118,
Bostr.26833s0122, Bostr.26833s0124, Bostr.26833s0125, Bostr.26833s0126, Bostr.26833s0127, Bostr.26833s0130, Bostr.26833s0131, Bostr.26833s0133, Bostr.26833s0135, Bostr.26833s0136, Bostr.26833s0142, Bostr.26833s0143, Bostr.26833s0144, Bostr.26833s0146, Bostr.26833s0148, Bostr.26833s0149, Bostr.26833s0153, Bostr.26833s0155, Bostr.26833s0156, Bostr.26833s0157, Bostr.26833s0158, Bostr.26833s0162, Bostr.26833s0164, Bostr.26833s0165, Bostr.26833s0168,
Bostr.26833s0170, Bostr.26833s0175, Bostr.26833s0176, Bostr.26833s0182, Bostr.26833s0184, Bostr.26833s0189, Bostr.26833s0191, Bostr.26833s0193, Bostr.26833s0200, Bostr.26833s0201, Bostr.26833s0207, Bostr.26833s0208, Bostr.26833s0213, Bostr.26833s0217, Bostr.26833s0219, Bostr.26833s0227, Bostr.26833s0229, Bostr.26833s0234, Bostr.26833s0237, Bostr.26833s0238, Bostr.26833s0240, Bostr.26833s0246, Bostr.26833s0247, Bostr.26833s0251, Bostr.26833s0253,
Bostr.26833s0255, Bostr.26833s0259, Bostr.26833s0267, Bostr.26833s0279, Bostr.26833s0282, Bostr.26833s0283, Bostr.26833s0284, Bostr.26833s0285, Bostr.26833s0286, Bostr.26833s0291, Bostr.26833s0292, Bostr.26833s0299, Bostr.26833s0300, Bostr.26833s0305, Bostr.26833s0307, Bostr.26833s0309, Bostr.26833s0316, Bostr.26833s0317, Bostr.26833s0322, Bostr.26833s0326, Bostr.26833s0331, Bostr.26833s0332, Bostr.26833s0333, Bostr.26833s0337, Bostr.26833s0347,
Bostr.26833s0349, Bostr.26833s0350, Bostr.26833s0351, Bostr.26833s0355, Bostr.26833s0362, Bostr.26833s0366, Bostr.26833s0367, Bostr.26833s0370, Bostr.26833s0371, Bostr.26833s0372, Bostr.26833s0376, Bostr.26833s0377, Bostr.26833s0379, Bostr.26833s0381, Bostr.26833s0382, Bostr.26833s0384, Bostr.26833s0386, Bostr.26833s0387, Bostr.26833s0394, Bostr.26833s0397, Bostr.26833s0399, Bostr.26833s0402, Bostr.26833s0404, Bostr.26833s0407, Bostr.26833s0413,
Bostr.26833s0417, Bostr.26833s0420, Bostr.26833s0423, Bostr.26833s0424, Bostr.26833s0427, Bostr.26833s0428, Bostr.26833s0429, Bostr.26833s0431, Bostr.26833s0432, Bostr.26833s0443, Bostr.26833s0444, Bostr.26833s0447, Bostr.26833s0449, Bostr.26833s0451, Bostr.26833s0452, Bostr.26833s0453, Bostr.26833s0457, Bostr.26833s0462, Bostr.26833s0463, Bostr.26833s0469, Bostr.26833s0470, Bostr.26833s0475, Bostr.26833s0478, Bostr.26833s0481, Bostr.26833s0483,
Bostr.26833s0486, Bostr.26833s0489, Bostr.26833s0491, Bostr.26833s0493, Bostr.26833s0499, Bostr.26833s0500, Bostr.26833s0502, Bostr.26833s0508, Bostr.26833s0510, Bostr.26833s0511, Bostr.26833s0512, Bostr.26833s0514, Bostr.26833s0515, Bostr.26833s0518, Bostr.26833s0521, Bostr.26833s0522, Bostr.26833s0524, Bostr.26833s0529, Bostr.26833s0532, Bostr.26833s0535, Bostr.26833s0536, Bostr.26833s0537, Bostr.26833s0539, Bostr.26833s0541, Bostr.26833s0543,
Bostr.26833s0544, Bostr.26833s0545, Bostr.26833s0547, Bostr.26833s0548, Bostr.26833s0549, Bostr.26833s0551, Bostr.26833s0553, Bostr.26833s0554, Bostr.26833s0560, Bostr.26833s0563, Bostr.26833s0565, Bostr.26833s0573, Bostr.26833s0575, Bostr.26833s0576, Bostr.26833s0583, Bostr.26833s0588, Bostr.26833s0596, Bostr.26833s0597, Bostr.26833s0600, Bostr.26833s0602, Bostr.26833s0603, Bostr.26833s0604, Bostr.26833s0607, Bostr.26833s0608, Bostr.26833s0615,
Bostr.26833s0627, Bostr.26833s0628, Bostr.26833s0629, Bostr.26833s0634, Bostr.26833s0635, Bostr.26833s0636, Bostr.26833s0640, Bostr.26833s0641, Bostr.26833s0642, Bostr.26833s0643, Bostr.26833s0646, Bostr.26833s0651, Bostr.26833s0657, Bostr.26833s0662, Bostr.26833s0665, Bostr.26833s0668, Bostr.26833s0669, Bostr.26833s0670, Bostr.26833s0673, Bostr.26833s0676, Bostr.26833s0679, Bostr.26833s0680, Bostr.26833s0682, Bostr.26833s0684, Bostr.26833s0687,
Bostr.26833s0690, Bostr.26833s0694, Bostr.26833s0701, Bostr.26833s0703, Bostr.26833s0705, Bostr.26833s0707, Bostr.26833s0716, Bostr.26833s0719, Bostr.26833s0721, Bostr.26833s0723, Bostr.26833s0731, Bostr.26833s0732, Bostr.26833s0733, Bostr.26833s0734, Bostr.26833s0735, Bostr.26833s0741, Bostr.26833s0748, Bostr.26833s0749, Bostr.26833s0753, Bostr.26833s0754, Bostr.26833s0757, Bostr.26833s0758, Bostr.26833s0761, Bostr.26833s0763, Bostr.26833s0765,
Bostr.26833s0769, Bostr.26833s0780, Bostr.26833s0781, Bostr.26833s0782, Bostr.26833s0786, Bostr.26833s0788, Bostr.26833s0790, Bostr.26833s0791, Bostr.26833s0794, Bostr.26833s0795, Bostr.26833s0796, Bostr.26833s0797, Bostr.26833s0798, Bostr.26833s0805, Bostr.26833s0810, Bostr.26833s0811, Bostr.26833s0812, Bostr.26833s0813, Bostr.26833s0819, Bostr.26833s0821, Bostr.26833s0822, Bostr.26833s0824, Bostr.26833s0825, Bostr.26833s0826, Bostr.26833s0827,
Bostr.26833s0828, Bostr.26833s0830, Bostr.26833s0831, Bostr.26833s0833, Bostr.26833s0834, Bostr.26833s0835, Bostr.26833s0838, Bostr.26833s0840, Bostr.26833s0841, Bostr.26833s0846, Bostr.26833s0861, Bostr.26833s0865, Bostr.26833s0874, Bostr.26833s0875, Bostr.26833s0877, Bostr.26833s0878, Bostr.26833s0882, Bostr.26833s0883, Bostr.26833s0884, Bostr.26833s0897, Bostr.26833s0901, Bostr.26833s0902, Bostr.26833s0905, Bostr.26833s0907, Bostr.26833s0909,
Bostr.26833s0911, Bostr.26833s0916, Bostr.26833s0923, Bostr.26833s0924, Bostr.26833s0931, Bostr.26833s0933, Bostr.26833s0940, Bostr.26833s0949, Bostr.26833s0952, Bostr.26833s0953, Bostr.26833s0954, Bostr.26833s0955, Bostr.26833s0956, Bostr.26833s0960, Bostr.26833s0963, Bostr.26833s0964, Bostr.26833s0965, Bostr.26833s0967, Bostr.26833s0969, Bostr.26833s0970, Bostr.26833s0975, Bostr.26833s0979, Bostr.26959s0001, Bostr.26959s0003, Bostr.26959s0004,
Bostr.26959s0011, Bostr.26959s0014, Bostr.26959s0020, Bostr.26959s0027, Bostr.26959s0028, Bostr.26959s0034, Bostr.26959s0038, Bostr.26959s0039, Bostr.26959s0041, Bostr.26959s0043, Bostr.26959s0049, Bostr.26959s0051, Bostr.26959s0052, Bostr.26959s0056, Bostr.26959s0057, Bostr.26959s0058, Bostr.26959s0059, Bostr.26959s0060, Bostr.26959s0063, Bostr.26959s0066, Bostr.26959s0068, Bostr.26959s0070, Bostr.26959s0072, Bostr.26959s0074, Bostr.26959s0079,
Bostr.26959s0080, Bostr.26959s0082, Bostr.26959s0086, Bostr.26959s0087, Bostr.26959s0093, Bostr.26959s0097, Bostr.26959s0098, Bostr.26959s0105, Bostr.26959s0106, Bostr.26959s0111, Bostr.26959s0113, Bostr.26959s0114, Bostr.26959s0115, Bostr.26959s0120, Bostr.26959s0133, Bostr.26959s0135, Bostr.26959s0136, Bostr.26959s0137, Bostr.26959s0139, Bostr.26959s0141, Bostr.26959s0147, Bostr.26959s0148, Bostr.26959s0153, Bostr.26959s0160, Bostr.26959s0166,
Bostr.26959s0170, Bostr.26959s0174, Bostr.26959s0175, Bostr.26959s0184, Bostr.26959s0185, Bostr.26959s0190, Bostr.26959s0193, Bostr.26959s0196, Bostr.26959s0202, Bostr.26959s0204, Bostr.26959s0208, Bostr.26959s0209, Bostr.26959s0210, Bostr.26959s0212, Bostr.26959s0214, Bostr.26959s0215, Bostr.26959s0217, Bostr.26959s0219, Bostr.26959s0221, Bostr.26959s0222, Bostr.26959s0224, Bostr.26959s0225, Bostr.26959s0226, Bostr.26959s0228, Bostr.26959s0229
